EMBL GEMs Lysobacter daejeonensis GH1 9: Arginine and proline metabolism
Organism: Lysobacter daejeonensis GH1 9
36 reactions and 24 genes.
The model file names no subsystems; reactions are grouped by the subsystem or pathway that their identifiers have in BiGG, VMH, KEGG or MetaCyc, so a group may be only a fragment of its pathway.

reaction | equation | compartment | EC | gene rule | PMID
ACODA: Acetylornithine deacetylase | N2-Acetyl-L-ornithine + H2O -> Acetate + Ornithine | cytosol | 3.5.1.16 | WP_036136493.1 | -
OCBT: Ornithine carbamoyltransferase | Carbamoyl phosphate + Ornithine <-> L-Citrulline + H+ + Phosphate | cytosol | 2.1.3.3 | WP_036136407.1 | -
ARGSS: Argininosuccinate synthase | L-Aspartate + ATP + L-Citrulline -> AMP + N(omega)-(L-Arginino)succinate + H+ + Diphosphate | cytosol | 6.3.4.5 | WP_036136406.1 | -
ARGSL: Argininosuccinate lyase | N(omega)-(L-Arginino)succinate <-> L-Arginine + Fumarate | cytosol | 4.3.2.1 | WP_036136399.1 | -
ARGDC: Arginine decarboxylase | L-Arginine + H+ -> Agmatine + CO2 | cytosol | 4.1.1.19 | WP_036138101.1 | -
AST: Arginine succinyltransferase | L-Arginine + Succinyl-CoA -> Coenzyme A + H+ + N2-Succinyl-L-arginine | cytosol | 2.3.1.109 | - | -
SADH: Succinylarginine dihydrolase | 2 H+ + 2 H2O + N2-Succinyl-L-arginine -> CO2 + 2 Ammonium + N2-Succinyl-L-ornithine | cytosol | 3.5.3.23 | WP_036136714.1 | -
SOTA: Succinylornithine transaminase | 2-Oxoglutarate + N2-Succinyl-L-ornithine -> L-Glutamate + N2-Succinyl-L-glutamate 5-semialdehyde | cytosol | 2.6.1.81 | WP_036136714.1 | -
ACGS: N-acetylglutamate synthase | Acetyl-CoA + L-Glutamate -> N-Acetyl-L-glutamate + Coenzyme A + H+ | cytosol | 2.3.1.1 | - | -
ACOTA: Acetylornithine transaminase | N2-Acetyl-L-ornithine + 2-Oxoglutarate <-> N-Acetyl-L-glutamate 5-semialdehyde + L-Glutamate | cytosol | 2.6.1.11 | WP_036134052.1 or WP_036136714.1 | -
NACODA: N-acetylornithine deacetylase | N-Acetyl-L-glutamate 5-semialdehyde + H2O -> Acetate + L-Glutamate 5-semialdehyde | cytosol | - | WP_036136493.1 | -
G5SADs: L-glutamate 5-semialdehyde dehydratase (spontaneous) | L-Glutamate 5-semialdehyde -> 1-Pyrroline-5-carboxylate + H+ + H2O | cytosol | - | none (spontaneous) | -
P5CD: 1-pyrroline-5-carboxylate dehydrogenase | 1-Pyrroline-5-carboxylate + 2 H2O + Nicotinamide adenine dinucleotide -> L-Glutamate + H+ + Nicotinamide adenine dinucleotide - reduced | cytosol | 1.5.1.12 | WP_036140176.1 | -
GLU5K: Glutamate 5-kinase | ATP + L-Glutamate -> ADP + L-Glutamate 5-phosphate | cytosol | 2.7.2.11 | WP_036136398.1 | -
G5SD: Glutamate-5-semialdehyde dehydrogenase | L-Glutamate 5-phosphate + H+ + Nicotinamide adenine dinucleotide phosphate - reduced -> L-Glutamate 5-semialdehyde + Nicotinamide adenine dinucleotide phosphate + Phosphate | cytosol | 1.2.1.41 | WP_036136397.1 | -
P5CR: Pyrroline-5-carboxylate reductase | 1-Pyrroline-5-carboxylate + 2 H+ + Nicotinamide adenine dinucleotide phosphate - reduced -> Nicotinamide adenine dinucleotide phosphate + L-Proline | cytosol | 1.5.1.2 | WP_036136995.1 | -
PROD2: Proline dehydrogenase | Flavin adenine dinucleotide oxidized + L-Proline -> 1-Pyrroline-5-carboxylate + Flavin adenine dinucleotide reduced + H+ | cytosol | 1.5.99.8 | WP_036140176.1 | -
SGSAD: Succinylglutamic semialdehyde dehydrogenase | H2O + Nicotinamide adenine dinucleotide + N2-Succinyl-L-glutamate 5-semialdehyde -> 2 H+ + Nicotinamide adenine dinucleotide - reduced + N2-Succinyl-L-glutamate | cytosol | 1.2.1.71 | - | -
SGDS: Succinylglutamate desuccinylase | H2O + N2-Succinyl-L-glutamate -> L-Glutamate + Succinate | cytosol | 3.5.1.96 | - | -
ORNCD: Ornithine cyclodeaminase | Ornithine -> Ammonium + L-Proline | cytosol | 4.3.1.12 | WP_036134497.1 | -
ADMDC: Adenosylmethionine decarboxylase | S-Adenosyl-L-methionine + H+ -> S-Adenosylmethioninamine + CO2 | cytosol | 4.1.1.50 | WP_036135867.1 | -
SPMS: Spermidine synthase | S-Adenosylmethioninamine + Putrescine -> 5-Methylthioadenosine + H+ + Spermidine | cytosol | 2.5.1.16 | WP_036138103.1 | -
MTAN: Methylthioadenosine nucleosidase | 5-Methylthioadenosine + H2O -> 5-Methylthio-D-ribose + Adenine | cytosol | 3.2.2.9 | - | -
MTRK: 5-methylthioribose kinase | 5-Methylthio-D-ribose + ATP -> ADP + H+ + 5-Methylthio-5-deoxy-D-ribose 1-phosphate | cytosol | 2.7.1.100 | WP_036136921.1 | -
MTRI: 5-methylthioribose-1-phosphate isomerase | 5-Methylthio-5-deoxy-D-ribose 1-phosphate <-> 5-Methylthio-5-deoxy-D-ribulose 1-phosphate | cytosol | 5.3.1.23 | WP_036136098.1 or WP_036136921.1 | -
MDRPD: 5-Methylthio-5-deoxy-D-ribulose 1-phosphate dehydratase | 5-Methylthio-5-deoxy-D-ribulose 1-phosphate -> H2O + 2,3-diketo-5-methylthio-1-phosphopentane | cytosol | 4.2.1.109 | WP_036136368.1 | -
DKMPPD3: 2,3-diketo-5-methylthio-1-phosphopentane degradation reaction | 3 H2O + 2 Nicotinamide adenine dinucleotide + 2,3-diketo-5-methylthio-1-phosphopentane -> Formate + 4 H+ + 2 Nicotinamide adenine dinucleotide - reduced + Phosphate + 2-keto-4-methylthiobutyrate | cytosol | - | - | -
GSPMDS: Glutathionylspermidine synthetase | ATP + Reduced glutathione + Spermidine -> ADP + Glutathionylspermidine + H+ + Phosphate | cytosol | 6.3.1.8, 6.3.1.9 | WP_036136279.1 or WP_036137327.1 | -
GSPMDA: Glutathionylspermidine amidase | Glutathionylspermidine + H2O -> Reduced glutathione + Spermidine | cytosol | 3.5.1.-, 3.5.1.78 | WP_036136279.1 or WP_036137327.1 | -
ARGDCpp: Arginine decarboxylase | L-Arginine + H+ -> Agmatine + CO2 | periplasm | 4.1.1.19 | WP_036138101.1 | -
CBPS: Carbamoyl-phosphate synthase (glutamine-hydrolysing) | 2 ATP + L-Glutamine + H2O + Bicarbonate -> 2 ADP + Carbamoyl phosphate + L-Glutamate + 2 H+ + Phosphate | cytosol | 6.3.5.5 | WP_036133329.1 or WP_036133331.1 or (WP_036133329.1 and WP_036133331.1) | -
PTRCTA: Putrescine Transaminase | 2-Oxoglutarate + Putrescine -> 4-Aminobutanal + L-Glutamate | cytosol | 2.6.1.82 | - | -
ABUTD: Aminobutyraldehyde dehydrogenase | 4-Aminobutanal + H2O + Nicotinamide adenine dinucleotide -> 4-Aminobutanoate + 2 H+ + Nicotinamide adenine dinucleotide - reduced | cytosol | 1.2.1.3 | WP_036136198.1 | -
ABTA: 4-aminobutyrate transaminase | 4-Aminobutanoate + 2-Oxoglutarate -> L-Glutamate + Succinic semialdehyde | cytosol | 2.6.1.19 | WP_036134052.1 or WP_036136669.1 | -
SSALx: Succinate-semialdehyde dehydrogenase (NAD) | H2O + Nicotinamide adenine dinucleotide + Succinic semialdehyde -> 2 H+ + Nicotinamide adenine dinucleotide - reduced + Succinate | cytosol | 1.2.1.24 | WP_036136466.1 | -
SSALy: Succinate-semialdehyde dehydrogenase (NADP) | H2O + Nicotinamide adenine dinucleotide phosphate + Succinic semialdehyde -> 2 H+ + Nicotinamide adenine dinucleotide phosphate - reduced + Succinate | cytosol | 1.2.1.79 | WP_036136466.1 | -

Genes: WP_036134052.1, WP_036136669.1, WP_036136198.1, WP_036136493.1, WP_036136714.1, WP_036135867.1, WP_036138101.1, WP_036136399.1, WP_036136406.1, WP_036133329.1, WP_036133331.1, WP_036136397.1, WP_036136398.1, WP_036136279.1, WP_036137327.1, WP_036136368.1, WP_036136098.1, WP_036136921.1, WP_036136407.1, WP_036134497.1, WP_036140176.1, WP_036136995.1, WP_036138103.1, WP_036136466.1